# Multi-process regulation > Rop-GTPase regulatory system > RopGEF guanine nucleotide exchange factor activities

Organism: Coffea canephora
Source: MapMan bin assignment (PLAZA 5.0)

Multi-process regulation > Rop-GTPase regulatory system > RopGEF guanine nucleotide exchange factor activities > exchange factor (PRONE) (9):
- Cc00_g01090
- Cc00_g09440
- Cc02_g07210
- Cc02_g38000
- Cc04_g03060
- Cc06_g02050
- Cc06_g09860
- Cc09_g10440
- Cc10_g00940

Multi-process regulation > Rop-GTPase regulatory system > RopGEF guanine nucleotide exchange factor activities > exchange factor (DHR2) (2):
Cc03_g11030, Cc03_g16320

Multi-process regulation > Rop-GTPase regulatory system > RopGEF guanine nucleotide exchange factor activities > exchange factor (SWAP70) (1):
- Cc05_g01390

Identifier: 27.4.3
Parent bin: Multi-process regulation > Rop-GTPase regulatory system
Child terms with annotated genes: Multi-process regulation > Rop-GTPase regulatory system > RopGEF guanine nucleotide exchange factor activities > exchange factor (PRONE) (9); Multi-process regulation > Rop-GTPase regulatory system > RopGEF guanine nucleotide exchange factor activities > exchange factor (DHR2) (2); Multi-process regulation > Rop-GTPase regulatory system > RopGEF guanine nucleotide exchange factor activities > exchange factor (SWAP70) (1)
